Cobalamine/B12 biosynthesis in Sedimenticola thiotaurini SIP-G1

Genome GCF_001007875.1 (Gammaproteobacteria); 9 of 24 orthologous groups present.

- CysG, Uroporphyrinogen-III C-methyltransferase (COG0007; EC 2.1.1.107): AAY24_RS07400 (WP_046859142.1, 477 aa)
  uroporphyrinogen III + 2 S-adenosyl-L-methionine = precorrin-2 + 2 S-adenosyl-L-homocysteine + H(+)
- CobL, Precorrin-6B methylase 2 (COG2242; EC 2.1.1.132): AAY24_RS11360 (WP_046859777.1, 321 aa)
  precorrin-6B + 2 S-adenosyl-L-methionine = precorrin-8X + 2 S-adenosyl-L-homocysteine + CO2 + 3 H(+)
- CobB, Cobyrinic acid a,c-diamide synthase (COG1797; EC 6.3.5.9;EC6.3.5.11): AAY24_RS17365 (WP_046860737.1, 456 aa)
  hydrogenobyrinate + 2 L-glutamine + 2 ATP + 2 H2O = hydrogenobyrinate a,c-diamide + 2 L-glutamate + 2 ADP + 2 phosphate + 2 H(+); cob(II)yrinate + 2 L-glutamine + 2 ATP + 2 H2O = cob(II)yrinate a,c diamide + 2 L-glutamate + 2 ADP + 2 phosphate + 2 H(+)
- BtuR, ATP:corrinoid adenosyltransferase (COG2109; EC 2.5.1.17): AAY24_RS16800 (WP_046861419.1, 178 aa)
  (1) 2 cob(II)alamin + reduced [electron-transfer flavoprotein] + 2 ATP = 2 adenosylcob(III)alamin + 2 triphosphate + oxidized [electron-transfer flavoprotein] + 3 H(+). (2) 2 cob(II)yrinate a,c diamide + reduced [electron-transfer flavoprotein] + 2 ATP = 2 adenosylcob(III)yrinate a,c-diamide + 2 triphosphate + oxidized [electron-transfer flavoprotein] + 3 H(+)
- PduO, Cob(II)alamin adenosyltransferase (COG2096; EC 2.5.1.17): AAY24_RS15090 (WP_046860379.1, 183 aa)
  (1) 2 cob(II)alamin + reduced [electron-transfer flavoprotein] + 2 ATP = 2 adenosylcob(III)alamin + 2 triphosphate + oxidized [electron-transfer flavoprotein] + 3 H(+). (2) 2 cob(II)yrinate a,c diamide + reduced [electron-transfer flavoprotein] + 2 ATP = 2 adenosylcob(III)yrinate a,c-diamide + 2 triphosphate + oxidized [electron-transfer flavoprotein] + 3 H(+)
- CobQ, Cobyric acid synthase (COG1492; EC 6.3.5.10): AAY24_RS03980 (WP_046858590.1, 489 aa)
  adenosylcob(III)yrinate a,c-diamide + 4 L-glutamine + 4 ATP + 4 H2O = adenosylcob(III)yrate + 4 L-glutamate + 4 ADP + 4 phosphate + 4 H(+)
- CbiB, Cobalamin biosynthesis protein CobD/CbiB (COG1270; EC 6.3.1.10): AAY24_RS03485 (WP_046858509.1, 300 aa)
  (1) (R)-1-aminopropan-2-yl phosphate + adenosylcob(III)yrate + ATP = adenosylcob(III)inamide phosphate + ADP + phosphate + H(+). (2) (R)-1-aminopropan-2-ol + adenosylcob(III)yrate + ATP = adenosylcob(III)inamide + ADP + phosphate + H(+)
- CobU, Adenosyl cobinamide kinase/adenosyl cobinamide phosphate guanylyltransferase (COG2087; EC 2.7.7.62;EC 2.7.1.156): AAY24_RS03465 (WP_046858507.1, 175 aa)
  adenosylcob(III)inamide phosphate + GTP + H(+) = adenosylcob(III)inamide-GDP + diphosphate; (1) adenosylcob(III)inamide + GTP = adenosylcob(III)inamide phosphate + GDP + H(+). (2) adenosylcob(III)inamide + ATP = adenosylcob(III)inamide phosphate + ADP + H(+)
- CobS, Cobalamin synthase CobS (adenosylcobinamide-GDP ribazoletransferase) (COG0368; EC 2.7.8.26): AAY24_RS03480 (WP_199930558.1, 245 aa)
  (1) alpha-ribazole + adenosylcob(III)inamide-GDP = adenosylcob(III)alamin + GMP + H(+). (2) alpha-ribazole 5'-phosphate + adenosylcob(III)inamide-GDP = adenosylcob(III)alamin 5'-phosphate + GMP + H(+)
Not found in this genome: CobF (COG2243), CobJ (COG1010), CobM (COG2875), CobK (COG2099), CobL (COG2241), CobH (COG2082), CobN (COG1429), CobT2 (COG4547), CobY (COG2266), CbiK (COG4822), SirB (COG2138), CbiG (COG2073), CbiD (COG1903), CobT (COG2038), CbiZ (COG1865)
